Clusters of the STRING functional association network
Organism: Eubacterium ramulus

Nickel cation binding, and PurE domain: CUN14722.1, purE_2, csoR_2, CUN22129.1, CUN22146.1
DNA binding HTH domain, Fis-type, and RNA polymerase complex: CUM73733.1, CUN00999.1, atoE, nifA, CUN22139.1
Chaperone, and Unfolded protein binding: htpG, dnaJ_1, dnaK, grpE, hrcA, groS, groL, dnaJ_3, clpC, hscC, CUN16814.1
Mixed, incl. Antigen processing-Cross presentation, and Aldo/keto reductase family: CUM73604.1, CUM73621.1, CUM73638.1, CUM73651.1, CUM73666.1, mvaA
Chaperone: htpG, dnaJ_1, dnaK, groS, groL
Mixed, incl. Potassium ion transport, and Arsenite transport: CUM84102.1, yghZ, sdcS, CUN07471.1, CUN07496.1, CUN09023.1, ktrA, ktrB, CUN12477.1, CUN12499.1, proX, yicL, trkA, trkG, CUN14071.1, CUN22154.1, immR_2, ybiR
Potassium ion transport, and Integral component of membrane: ktrA, ktrB, CUN12477.1, CUN12499.1, trkA, trkG
Citrate transporter, and Membrane transport protein: CUM84102.1, yghZ, sdcS, CUN09023.1, ybiR
Mixed, incl. Aminotransferase, class I/classII, and LysE type translocator: CUM70377.1, CUM70400.1, CUM70417.1, CUM70430.1, CUM70447.1, CUM70464.1, gabR_1, yhhT_2, argO, norG, CUN25566.1, cat3, CUN25587.1, CUN25740.1
Mixed, incl. Aminotransferase, class I/classII, and LysE type translocator: gabR_1, argO, norG, CUN25566.1, cat3, CUN25587.1, CUN25740.1
Mixed, incl. WYL domain, and Homologous recombination: CUM70377.1, CUM70400.1, CUM70417.1, CUM70430.1, CUM70447.1, CUM70464.1
Mixed, incl. RNA polymerase sigma-70 like, and Positive regulation of RNA biosynthetic process: CUM70065.1, CUM70077.1, CUM70096.1, CUM70128.1, ywqN, gfo, dinB_1, CUM72509.1, CUM72535.1, iolS_1, yqjI, CUM72591.1, CUM76238.1, sigV_1, CUM76276.1, CUM76290.1, cmpD, CUM76326.1, CUM76345.1, CUM76362.1, CUM76375.1, sigV_2, CUM80888.1, CUM88236.1, bdhA, CUM88273.1, cnrH, CUM88311.1, CUM88328.1, CUM98048.1, CUM98067.1, CUM98083.1, CUM98097.1, CUM98490.1, CUM98508.1, CUM98529.1, sigV_4, CUN20087.1, CUN20095.1, CUN20106.1, CUN26628.1, sigM_1, CUN26799.1, CUN26808.1, CUN26817.1, sigM_2, CUN27714.1, CUN27859.1, CUN27868.1, CUN27877.1
Mixed, incl. RNA polymerase sigma-70 like, and Regulation of RNA stability: CUM76238.1, sigV_1, CUM76276.1, CUM76290.1, cmpD, CUM76326.1, CUM76345.1, CUM76362.1, CUM76375.1, sigV_2, CUM80888.1, CUM88236.1, bdhA, CUM88273.1, cnrH, CUM88311.1, CUM88328.1, CUM98490.1, CUM98508.1, CUM98529.1, sigV_4, CUN20087.1, CUN20095.1, CUN20106.1, CUN26628.1, sigM_1, CUN26799.1, CUN26808.1, CUN26817.1, sigM_2, CUN27714.1
Mixed, incl. RNA polymerase sigma-70 like, and Domain of unknown function DUF4825: CUM76238.1, sigV_1, CUM76276.1, CUM76290.1, cmpD, CUM76326.1, CUM76345.1, CUM76362.1, CUM76375.1, sigV_2, CUM80888.1, CUM88236.1, bdhA, CUM88273.1, cnrH, CUM88311.1, CUM88328.1, CUN26628.1, sigM_1, sigM_2, CUN27714.1
Mixed, incl. RNA polymerase sigma-70 like, and Domain of unknown function DUF4825: sigV_2, CUM80888.1, CUM88236.1, bdhA, CUM88273.1, cnrH, CUM88311.1, CUM88328.1, CUN26628.1, sigM_1, sigM_2, CUN27714.1
Mixed, incl. Alcohol dehydrogenase, iron-type/glycerol dehydrogenase GldA, and protein-N(PI)-phosphohistidine-sugar phosphotransferase activity: CUM88236.1, bdhA, CUM88273.1, cnrH, CUM88311.1, CUM88328.1
RNA polymerase sigma-70 like, and Domain of unknown function DUF4825: sigV_2, CUM80888.1, CUN26628.1, sigM_1, sigM_2, CUN27714.1
ABC transporter-like, conserved site, and Signal: cmpD, CUM76326.1, CUM76345.1, CUM76362.1, CUM76375.1
Mixed, incl. RNA polymerase sigma-70 like, and Nucleus: sigV_4, CUN20087.1, CUN20095.1, CUN20106.1, CUN26799.1, CUN26808.1, CUN26817.1
Mixed, incl. Protein of unknown function DUF6120, and Transcription regulator PadR, N-terminal: CUM70065.1, CUM70077.1, CUM70096.1, CUM70128.1, ywqN, gfo, dinB_1, CUM72509.1, CUM72535.1, iolS_1, yqjI, CUM72591.1, CUM98048.1, CUM98067.1, CUM98083.1, CUM98097.1, CUN27859.1, CUN27868.1, CUN27877.1
Mostly uncharacterized, incl. impB/mucB/samB family, and Aldo-keto reductase: CUM70065.1, CUM70077.1, CUM70096.1, CUM70128.1, ywqN, gfo, dinB_1, CUM72509.1, CUM72535.1, iolS_1, yqjI, CUM72591.1
Mixed, incl. Homoserine kinase activity, and Thioesterase superfamily: CUM70065.1, CUM70077.1, CUM70096.1, CUM70128.1, ywqN
Mixed, incl. impB/mucB/samB family, and Cell cycle protein: dinB_1, CUM72509.1, CUM72535.1, yqjI, CUM72591.1
Mixed, incl. DNA modification, and Collagen binding: CUM77894.1, CUM77948.1, srtB, CUM98830.1, CUM98849.1, CUM99052.1, CUN06309.1, CUN08212.1, CUN08226.1, CUN08245.1, CUN08261.1, CUN08298.1, CUN08323.1, traG_1, CUN08363.1, CUN08384.1, CUN08403.1, CUN08422.1, CUN08444.1, CUN08462.1, CUN08481.1, CUN08497.1, CUN08517.1, CUN08537.1, CUN08558.1, CUN08583.1, CUN08606.1, CUN08627.1, CUN08667.1, CUN08688.1, CUN17430.1, CUN17445.1, parB_3, soj_6, CUN21764.1, CUN24796.1, CUN24817.1, CUN24826.1, CUN24837.1, CUN24849.1, CUN24859.1, CUN24868.1, CUN24878.1, CUN24888.1, traG_2, CUN24910.1, CUN24921.1, CUN24940.1, CUN24951.1, CUN24961.1, CUN24971.1, CUN24983.1, hsdR, CUN25343.1, CUN25351.1, xerC, CUN25370.1, CUN25381.1, graS_3, CUN27806.1
Mixed, incl. DNA modification, and Collagen binding: CUM77894.1, CUM77948.1, srtB, CUM98830.1, CUM98849.1, CUN06309.1, CUN08212.1, CUN08226.1, CUN08245.1, CUN08261.1, CUN08298.1, CUN08323.1, traG_1, CUN08384.1, CUN08403.1, CUN08422.1, CUN08444.1, CUN08537.1, CUN08627.1, CUN08667.1, CUN08688.1, CUN17430.1, CUN17445.1, parB_3, soj_6, CUN24796.1, CUN24817.1, CUN24826.1, CUN24837.1, CUN24849.1, CUN24859.1, CUN24868.1, CUN24878.1, CUN24888.1, traG_2, CUN24910.1, CUN24921.1, CUN24940.1, CUN24951.1, CUN24961.1, CUN24971.1, CUN24983.1, hsdR, CUN25343.1, CUN25351.1, xerC, CUN25370.1, CUN25381.1, graS_3, CUN27806.1
Mostly uncharacterized, incl. Collagen binding, and DNA primase activity: CUM77894.1, CUM77948.1, srtB, CUN06309.1, CUN08212.1, CUN08226.1, CUN08245.1, CUN08261.1, CUN08298.1, CUN08323.1, traG_1, CUN08384.1, CUN08403.1, CUN08422.1, CUN08444.1, CUN08537.1, CUN08627.1, CUN08667.1, CUN08688.1, CUN17430.1, CUN17445.1, parB_3, soj_6, CUN24796.1, CUN24826.1, CUN24837.1, CUN24849.1, CUN24859.1, CUN24868.1, CUN24878.1, CUN24888.1, traG_2, CUN24910.1, CUN24921.1, CUN24940.1, CUN24951.1, CUN24961.1, CUN24971.1, CUN24983.1
Mostly uncharacterized, incl. DNA primase activity, and Collagen binding: CUM77894.1, CUM77948.1, CUN06309.1, CUN08212.1, CUN08226.1, CUN08245.1, CUN08261.1, CUN08298.1, CUN08323.1, traG_1, CUN08384.1, CUN08403.1, CUN08422.1, CUN08444.1, CUN08537.1, CUN08627.1, CUN08667.1, CUN08688.1, CUN24796.1, CUN24826.1, CUN24837.1, CUN24849.1, CUN24859.1, CUN24868.1, CUN24878.1, CUN24888.1, traG_2, CUN24910.1, CUN24921.1, CUN24940.1, CUN24951.1, CUN24961.1, CUN24971.1, CUN24983.1
Mostly uncharacterized, incl. DNA primase activity, and Lysozyme-like: CUM77894.1, CUN08212.1, CUN08226.1, CUN08245.1, CUN08261.1, CUN08298.1, CUN08323.1, traG_1, CUN08384.1, CUN08403.1, CUN08422.1, CUN08444.1, CUN08537.1, CUN24796.1, CUN24826.1, CUN24837.1, CUN24849.1, CUN24859.1, CUN24868.1, CUN24878.1, CUN24888.1, traG_2, CUN24910.1, CUN24921.1, CUN24940.1, CUN24951.1, CUN24961.1, CUN24971.1, CUN24983.1
Mostly uncharacterized, incl. Single-stranded DNA binding, and Toprim-like: CUN24796.1, CUN24826.1, CUN24837.1, CUN24849.1, CUN24859.1, CUN24868.1, CUN24878.1, CUN24888.1, traG_2, CUN24910.1, CUN24921.1, CUN24940.1, CUN24951.1, CUN24961.1, CUN24971.1, CUN24983.1
Mostly uncharacterized, incl. Toprim-like, and PrgI family protein: CUN24826.1, CUN24849.1, CUN24859.1, CUN24868.1, CUN24878.1, CUN24888.1, traG_2, CUN24910.1, CUN24921.1, CUN24940.1, CUN24951.1
Mixed, incl. Protein of unknown function DUF3801, and Endonuclease relaxase, MobA/VirD2: CUN24849.1, CUN24859.1, CUN24868.1, CUN24878.1, CUN24888.1
Mostly uncharacterized, incl. Toprim-like, and Lysozyme-like: CUN08212.1, CUN08226.1, CUN08245.1, CUN08261.1, CUN08298.1, CUN08323.1, traG_1, CUN08384.1, CUN08403.1, CUN08422.1, CUN08444.1, CUN08537.1
Mixed, incl. Protein of unknown function DUF3801, and Endonuclease relaxase, MobA/VirD2: CUN08323.1, CUN08384.1, CUN08403.1, CUN08422.1, CUN08444.1
Mixed, incl. Sortase B family, and Prealbumin-like fold domain: srtB, CUN17430.1, CUN17445.1, parB_3, soj_6
DNA modification: CUM98830.1, CUM98849.1, CUN24817.1, hsdR, CUN25343.1, CUN25351.1, xerC, CUN25370.1, CUN25381.1, graS_3, CUN27806.1
Type I restriction modification DNA specificity domain, and Restriction endodeoxyribonuclease activity: hsdR, CUN25351.1, xerC, CUN25370.1, CUN25381.1
Mixed, incl. Family of unknown function DUF5688, and Histidine metabolism: CUN08363.1, CUN08462.1, CUN08481.1, CUN08497.1, CUN08517.1, CUN08558.1
Mixed, incl. Excisionase from transposon Tn916, and Lambda repressor-like, DNA-binding domain superfamily: CUN24992.1, CUN25003.1, CUN25012.1, CUN25023.1, mrr, umuC, CUN25055.1, CUN25065.1, CUN25075.1, CUN25085.1, CUN25096.1, lexA_2, CUN25125.1, CUN25135.1, CUN25144.1, mazF, CUN25166.1, CUN25175.1, CUN25184.1, Int-Tn_10, CUN26312.1
Mixed, incl. Excisionase from transposon Tn916, and SOS response: mrr, umuC, CUN25055.1, CUN25065.1, CUN25075.1, CUN25085.1, CUN25096.1, lexA_2, CUN25125.1, CUN25135.1, CUN25144.1, mazF, CUN25166.1, CUN25175.1, CUN25184.1, Int-Tn_10
Mixed, incl. LexA-like, and SnoaL-like domain: mrr, umuC, CUN25055.1, CUN25065.1, CUN25075.1, CUN25085.1, CUN25096.1, lexA_2, CUN25125.1, CUN25135.1
